Purine nucleoside salvage in Indolivaga macrotermitis

Class: Purine metabolism. Proteins placed by automatic annotation (unreviewed entries).

Other members. Genes: SAMN05444362_101204 (A0A1M4T0T3)
